Wybutosine-tRNA(Phe) biosynthesis in Cephalopterus ornatus

Class: tRNA modification. Proteins placed by automatic annotation (unreviewed entries).

Member: tRNA(Phe) 7-[(3-amino-3-carboxypropyl)-4-demethylwyosine(37)-N(4)]-methyltransferase (EC 2.1.1.282). Genes: Tyw3 (CEPORN_R13457, A0A7K5TSI5)
  4-demethyl-7-[(3S)-3-amino-3-carboxypropyl]wyosine(37) in tRNA(Phe) + S-adenosyl-L-methionine = 7-[(3S)-3-amino-3-carboxypropyl]wyosine(37) in tRNA(Phe) + S-adenosyl-L-homocysteine + H(+) [RHEA:36635]
Member: tRNA(Phe) {7-[3-amino-3-(methoxycarbonyl)propyl]wyosine(37)-N}-methoxycarbonyltransferase (EC 2.3.1.231); tRNA(Phe) [7-(3-amino-3-carboxypropyl)wyosine(37)-O]-methyltransferase (EC 2.1.1.290). Genes: Lcmt2 (CEPORN_R10222, A0A7K5U7Y3)
  7-[(3S)-(3-amino-3-methoxycarbonyl)propyl]wyosine(37) in tRNA(Phe) + S-adenosyl-L-methionine + CO2 = wybutosine(37) in tRNA(Phe) + S-adenosyl-L-homocysteine + 2 H(+) [RHEA:37119]
  7-[(3S)-3-amino-3-carboxypropyl]wyosine(37) in tRNA(Phe) + S-adenosyl-L-methionine = 7-[(3S)-(3-amino-3-methoxycarbonyl)propyl]wyosine(37) in tRNA(Phe) + S-adenosyl-L-homocysteine [RHEA:36903]
Other members. Genes: Tyw1 (CEPORN_R14675, A0A7K5U629)
